Vibrio_splendidus_S43_bc38_testmultiplegenomes (TheMEMOLab/SalmonMicrobialGenomeAtlas_SMGA): superpathway of chorismate metabolism
Organism: Vibrio splendidus
5 reactions and 5 genes.
The model file names no subsystems; reactions are grouped by the subsystem or pathway that their identifiers have in BiGG, VMH, KEGG or MetaCyc, so a group may be only a fragment of its pathway.

reaction | equation | compartment | EC | gene rule | PMID
R_rxn00299: GTP 7 8 8 9 dihydrolase | H2O + GTP -> H+ + Formate + 2-Amino-4-hydroxy-6-(erythro-1,2,3-trihydroxypropyl)dihydropteridine triphosphate | cytosol | 3.5.4.16 | Vibrio_splendidus_S43_bc38__testmultiplegenomes.RAST.CDS.1905 or Vibrio_splendidus_S43_bc38__testmultiplegenomes.RAST.CDS.4893 | -
R_rxn08333: 1 4 dihydroxy 2 naphthoate octaprenyltransferase | 1,4-Dihydroxy-2-naphthoate + All-trans-Octaprenyl diphosphate -> Diphosphate + CO2 + 2-Demethylmenaquinol 8 | cytosol | 2.5.1.74 | Vibrio_splendidus_S43_bc38__testmultiplegenomes.RAST.CDS.198 | -
R_rxn08130: ADOMET DMK METHYLTRANSFER RXNc | S-Adenosyl-L-methionine + 2-Demethylmenaquinol 8 <-> H+ + S-Adenosyl-L-homocysteine + Menaquinol 8 | cytosol | 2.1.1.163 | Vibrio_splendidus_S43_bc38__testmultiplegenomes.RAST.CDS.3177 | -
R_rxn08353: 5 demethylubiquinone 8 methyltransferase | S-Adenosyl-L-methionine + 2-Octaprenyl-3-methyl-5-hydroxy-6-methoxy-1,4-benzoquinol <-> H+ + S-Adenosyl-L-homocysteine + Ubiquinol-8 | cytosol | 2.1.1.64 | Vibrio_splendidus_S43_bc38__testmultiplegenomes.RAST.CDS.1234 | -
R_rxn09039: 2 OCTAPRENYL METHOXY BENZOQ METH RXNc | S-Adenosyl-L-methionine + 2-Octaprenyl-6-methoxy-1,4-benzoquinol <-> H+ + S-Adenosyl-L-homocysteine + 2-Octaprenyl-3-methyl-6-methoxy- 1,4-benzoquinol | cytosol | 2.1.1.201 | Vibrio_splendidus_S43_bc38__testmultiplegenomes.RAST.CDS.3177 | -